Protein homeostasis > proteolysis > cysteine-type peptidase activities
Oryza sativa Kitaake, MapMan bin assignment (PLAZA 5.0)

Identifier: 19.4.1
Parent bin: Protein homeostasis > proteolysis
Child terms with annotated genes: Protein homeostasis > proteolysis > cysteine-type peptidase activities > C1-class protease (Papain) (25); Protein homeostasis > proteolysis > cysteine-type peptidase activities > C2-class calcium-activated protease (Phytocalpain) (1); Protein homeostasis > proteolysis > cysteine-type peptidase activities > C13-class asparaginyl endopeptidase (Legumain) (5); Protein homeostasis > proteolysis > cysteine-type peptidase activities > C15-class pyrrolidone-carboxylate peptidase (3); Protein homeostasis > proteolysis > cysteine-type peptidase activities > C26-class gamma-glutamyl peptidase (3); Protein homeostasis > proteolysis > cysteine-type peptidase activities > C50-class protease separase (AESP) (1); Protein homeostasis > proteolysis > cysteine-type peptidase activities > C97-class peptidase (PPPDE) (10)

Protein homeostasis > proteolysis > cysteine-type peptidase activities > C1-class protease (Papain) (25):
- OsKitaake01g241500
- OsKitaake01g241600
- OsKitaake01g440500
- OsKitaake01g489400
- OsKitaake02g165900
- OsKitaake02g309400
- OsKitaake03g341500
- OsKitaake04g039100
- OsKitaake04g040300
- OsKitaake04g041400
- OsKitaake04g041500
- OsKitaake04g073100
- OsKitaake04g287600
- OsKitaake04g303400
- OsKitaake04g303600
- OsKitaake05g007000
- OsKitaake05g108800
- OsKitaake05g220600
- OsKitaake07g006000
- OsKitaake07g141000
- OsKitaake08g247000
- OsKitaake09g115900
- OsKitaake09g151700
- OsKitaake11g093200
- OsKitaake12g092900

Protein homeostasis > proteolysis > cysteine-type peptidase activities > C2-class calcium-activated protease (Phytocalpain) (1):
OsKitaake02g305200

Protein homeostasis > proteolysis > cysteine-type peptidase activities > C13-class asparaginyl endopeptidase (Legumain) (5):
OsKitaake04g209300, OsKitaake02g266000, OsKitaake01g209900, OsKitaake06g002700, OsKitaake05g286100

Protein homeostasis > proteolysis > cysteine-type peptidase activities > C15-class pyrrolidone-carboxylate peptidase (3):
OsKitaake07g246300, OsKitaake03g190400, OsKitaake09g090000

Protein homeostasis > proteolysis > cysteine-type peptidase activities > C26-class gamma-glutamyl peptidase (3):
OsKitaake02g062400 OsKitaake03g294300 OsKitaake09g104400

Protein homeostasis > proteolysis > cysteine-type peptidase activities > C50-class protease separase (AESP) (1):
- OsKitaake02g348500

Protein homeostasis > proteolysis > cysteine-type peptidase activities > C97-class peptidase (PPPDE) (10):
OsKitaake03g075700, OsKitaake03g001400, OsKitaake02g380500, OsKitaake06g187200, OsKitaake10g129200, OsKitaake10g171900, OsKitaake06g004100, OsKitaake02g273000, OsKitaake04g215100, OsKitaake06g057400
